Glycerophospholipid metabolism in Mycobacterium tuberculosis variant pinnipedii MP2 (part 1 of 2)
Subsystem of AGORA2 Mycobacterium tuberculosis variant pinnipedii MP2, a genome-scale metabolic model of Mycobacterium tuberculosis variant pinnipedii MP2, version 2.01. It holds 155 reactions and 28 genes.
Reactions are grouped by the subsystem they have in other AGORA2 strains.

1. 14-methyl-hexa-decanoyl-ACP[acyl-carrier-protein] transferase (AIHPDCOATA), EC 2.3.1.180
   14-methyl-hexa-decanoyl-ACP + CoA <=> acyl carrier protein + fa12coa,Anteiso-C17:0 CoA Anteisoheptadecanoyl-CoA  (cytoplasm)
   Genes: Mycobacterium_tuberculosis_variant_pinnipedii_MP2__.RAST.CDS.1786 or Mycobacterium_tuberculosis_variant_pinnipedii_MP2__.RAST.CDS.2417 or Mycobacterium_tuberculosis_variant_pinnipedii_MP2__.RAST.CDS.1785 or Mycobacterium_tuberculosis_variant_pinnipedii_MP2__.RAST.CDS.912

2. 2-methylbutanoyl-CoA[acyl-carrier-protein] transferase (2MBCOATA), EC 2.3.1.180
   2-methylbutanoyl-CoA(4-) + acyl carrier protein <=> 2-methylbutanoyl-ACP,2-methylbutyryl-ACP + CoA  (cytoplasm)
   Genes: Mycobacterium_tuberculosis_variant_pinnipedii_MP2__.RAST.CDS.912 or Mycobacterium_tuberculosis_variant_pinnipedii_MP2__.RAST.CDS.2417 or Mycobacterium_tuberculosis_variant_pinnipedii_MP2__.RAST.CDS.1786 or Mycobacterium_tuberculosis_variant_pinnipedii_MP2__.RAST.CDS.1785

3. 12-methyl-tetra-decanoyl-ACP[acyl-carrier-protein] transferase (AIPDCOATA), EC 2.3.1.180
   12-methyl-tetra-decanoyl-ACP + CoA <=> acyl carrier protein + fa4coa,Anteiso-C15:0 CoA Anteisopentadecanoyl-CoA  (cytoplasm)
   Genes: Mycobacterium_tuberculosis_variant_pinnipedii_MP2__.RAST.CDS.1785 or Mycobacterium_tuberculosis_variant_pinnipedii_MP2__.RAST.CDS.1786 or Mycobacterium_tuberculosis_variant_pinnipedii_MP2__.RAST.CDS.2417 or Mycobacterium_tuberculosis_variant_pinnipedii_MP2__.RAST.CDS.912

4. 2-methylpropionyl-CoA[acyl-carrier-protein] transferase (IBCOATA), EC 2.3.1.180
   acyl carrier protein + isobutyryl-CoA(4-) <=> 2-methylpropionyl-ACP,isobutyryl-ACP + CoA  (cytoplasm)
   Genes: Mycobacterium_tuberculosis_variant_pinnipedii_MP2__.RAST.CDS.2417 or Mycobacterium_tuberculosis_variant_pinnipedii_MP2__.RAST.CDS.1786 or Mycobacterium_tuberculosis_variant_pinnipedii_MP2__.RAST.CDS.1785 or Mycobacterium_tuberculosis_variant_pinnipedii_MP2__.RAST.CDS.912

5. 14-methyl-pentadecanoyl-ACP[acyl-carrier-protein] transferase (IHDCOATA), EC 2.3.1.180
   14-methyl-pentadecanoyl-ACP + CoA <=> acyl carrier protein + fa6coa,Iso-C16:0 CoA Isohexadecanoyl-CoA  (cytoplasm)
   Genes: Mycobacterium_tuberculosis_variant_pinnipedii_MP2__.RAST.CDS.1786 or Mycobacterium_tuberculosis_variant_pinnipedii_MP2__.RAST.CDS.2417 or Mycobacterium_tuberculosis_variant_pinnipedii_MP2__.RAST.CDS.1785 or Mycobacterium_tuberculosis_variant_pinnipedii_MP2__.RAST.CDS.912

6. 15-methyl-hexa-decanoyl-ACP[acyl-carrier-protein] transferase (IHPDCOATA), EC 2.3.1.180
   15-methyl-hexa-decanoyl-ACP + CoA <=> acyl carrier protein + fa11coa, Iso-C17:0 CoA Isoheptadecanoyl-CoA  (cytoplasm)
   Genes: Mycobacterium_tuberculosis_variant_pinnipedii_MP2__.RAST.CDS.912 or Mycobacterium_tuberculosis_variant_pinnipedii_MP2__.RAST.CDS.1785 or Mycobacterium_tuberculosis_variant_pinnipedii_MP2__.RAST.CDS.2417 or Mycobacterium_tuberculosis_variant_pinnipedii_MP2__.RAST.CDS.1786

7. 13-methyl-tetra-decanoyl-ACP[acyl-carrier-protein] transferase (IPDCOATA), EC 2.3.1.180
   13-methyl-tetra-decanoyl-ACP + CoA <=> acyl carrier protein + fa3coa,Iso-C15:0 CoA Isopentadecanoyl-CoA  (cytoplasm)
   Genes: Mycobacterium_tuberculosis_variant_pinnipedii_MP2__.RAST.CDS.2417 or Mycobacterium_tuberculosis_variant_pinnipedii_MP2__.RAST.CDS.1786 or Mycobacterium_tuberculosis_variant_pinnipedii_MP2__.RAST.CDS.1785 or Mycobacterium_tuberculosis_variant_pinnipedii_MP2__.RAST.CDS.912

8. 12-methyl-tridecanoyl-ACP[acyl-carrier-protein] transferase (ITDCOATA), EC 2.3.1.180
   12-methyl-tridecanoyl-ACP + CoA <=> acyl carrier protein + fa1coa,Iso-C14:0 CoA Isotetradecanoyl-CoA  (cytoplasm)
   Genes: Mycobacterium_tuberculosis_variant_pinnipedii_MP2__.RAST.CDS.2417 or Mycobacterium_tuberculosis_variant_pinnipedii_MP2__.RAST.CDS.1786 or Mycobacterium_tuberculosis_variant_pinnipedii_MP2__.RAST.CDS.1785 or Mycobacterium_tuberculosis_variant_pinnipedii_MP2__.RAST.CDS.912

9. 3-methylbutanoyl-CoA[acyl-carrier-protein] transferase (IVCOATA), EC 2.3.1.180
   acyl carrier protein + Isovaleryl-CoA <=> 3-methylbutanoyl-ACP,isovaleryl-ACP + CoA  (cytoplasm)
   Genes: Mycobacterium_tuberculosis_variant_pinnipedii_MP2__.RAST.CDS.1786 or Mycobacterium_tuberculosis_variant_pinnipedii_MP2__.RAST.CDS.2417 or Mycobacterium_tuberculosis_variant_pinnipedii_MP2__.RAST.CDS.1785 or Mycobacterium_tuberculosis_variant_pinnipedii_MP2__.RAST.CDS.912

10. hexadecanoyl-ACP[acyl-carrier-protein] transferase (PMTCOATA), EC 2.3.1.180
   CoA + Palmitoyl-ACP (n-C16:0ACP) <=> acyl carrier protein + Palmitoyl-CoA (n-C16:0CoA)  (cytoplasm)
   Genes: Mycobacterium_tuberculosis_variant_pinnipedii_MP2__.RAST.CDS.1785 or Mycobacterium_tuberculosis_variant_pinnipedii_MP2__.RAST.CDS.2417 or Mycobacterium_tuberculosis_variant_pinnipedii_MP2__.RAST.CDS.1786 or Mycobacterium_tuberculosis_variant_pinnipedii_MP2__.RAST.CDS.912

11. stearyl-ACP[acyl-carrier-protein] transferase (STCOATA), EC 2.3.1.180
   CoA + Octadecanoyl-ACP (n-C18:0ACP) <=> acyl carrier protein + Stearoyl-CoA (n-C18:0CoA)  (cytoplasm)
   Genes: Mycobacterium_tuberculosis_variant_pinnipedii_MP2__.RAST.CDS.1785 or Mycobacterium_tuberculosis_variant_pinnipedii_MP2__.RAST.CDS.1786 or Mycobacterium_tuberculosis_variant_pinnipedii_MP2__.RAST.CDS.2417 or Mycobacterium_tuberculosis_variant_pinnipedii_MP2__.RAST.CDS.912

12. tetradecanoyl-ACP[acyl-carrier-protein] transferase (TDCOATA), EC 2.3.1.180
   CoA + Myristoyl-ACP (n-C14:0ACP) <=> acyl carrier protein + Tetradecanoyl-CoA (n-C14:0CoA)  (cytoplasm)
   Genes: Mycobacterium_tuberculosis_variant_pinnipedii_MP2__.RAST.CDS.1786 or Mycobacterium_tuberculosis_variant_pinnipedii_MP2__.RAST.CDS.2417 or Mycobacterium_tuberculosis_variant_pinnipedii_MP2__.RAST.CDS.1785 or Mycobacterium_tuberculosis_variant_pinnipedii_MP2__.RAST.CDS.912

13. myristoyl-1-acylglycerol-3-phosphate O-acyltransferase (ACOAAGPAT140), EC 2.3.1.51
   1-tetradecanoyl-sn-glycerol 3-phosphate + Tetradecanoyl-CoA (n-C14:0CoA) => CoA + 1,2-ditetradecanoyl-sn-glycerol 3-phosphate  (cytoplasm)
   Genes: Mycobacterium_tuberculosis_variant_pinnipedii_MP2__.RAST.CDS.297 or Mycobacterium_tuberculosis_variant_pinnipedii_MP2__.RAST.CDS.298 or Mycobacterium_tuberculosis_variant_pinnipedii_MP2__.RAST.CDS.643 or Mycobacterium_tuberculosis_variant_pinnipedii_MP2__.RAST.CDS.296 or Mycobacterium_tuberculosis_variant_pinnipedii_MP2__.RAST.CDS.2349 or Mycobacterium_tuberculosis_variant_pinnipedii_MP2__.RAST.CDS.577

14. CDP-diacylglycerol synthetase (n-C14:0) (DASYN140), EC 2.7.7.41
   CTP + H+ + 1,2-ditetradecanoyl-sn-glycerol 3-phosphate => CDP-1,2-ditetradecanoylglycerol + Diphosphate  (cytoplasm)
   Genes: Mycobacterium_tuberculosis_variant_pinnipedii_MP2__.RAST.CDS.1084

15. CDP-Diacylglycerol pyrophostatase (n-C14:0) (CDAPPA140), EC 3.6.1.26
   CDP-1,2-ditetradecanoylglycerol + H2O => CMP + 2 H+ + 1,2-ditetradecanoyl-sn-glycerol 3-phosphate  (cytoplasm)
   Genes: Mycobacterium_tuberculosis_variant_pinnipedii_MP2__.RAST.CDS.2460

16. Phosphatidylglycerol synthase (n-C14:0) (PGSA140), EC 2.7.8.5
   CDP-1,2-ditetradecanoylglycerol + Glycerol 3-phosphate => CMP + H+ + Phosphatidylglycerophosphate (ditetradecanoyl, n-C14:0)  (cytoplasm)
   Genes: Mycobacterium_tuberculosis_variant_pinnipedii_MP2__.RAST.CDS.392 or Mycobacterium_tuberculosis_variant_pinnipedii_MP2__.RAST.CDS.1348 or Mycobacterium_tuberculosis_variant_pinnipedii_MP2__.RAST.CDS.3109

17. Phosphatidylserine syntase (n-C14:0) (PSSA140), EC 2.7.8.8
   CDP-1,2-ditetradecanoylglycerol + L-serine => CMP + H+ + phosphatidylserine (ditetradecanoyl, n-C14:0)  (cytoplasm)
   Genes: Mycobacterium_tuberculosis_variant_pinnipedii_MP2__.RAST.CDS.63

18. Phosphatidylserine decarboxylase (n-C14:0) (PSD140), EC 4.1.1.65
   H+ + phosphatidylserine (ditetradecanoyl, n-C14:0) => CO2 + phosphatidylethanolamine (ditetradecanoyl, n-C14:0)  (cytoplasm)
   Genes: Mycobacterium_tuberculosis_variant_pinnipedii_MP2__.RAST.CDS.64

19. stearoyl-1-acylglycerol-3-phosphate O-acyltransferase (ACOAAGPAT180), EC 2.3.1.51
   1-octadecanoyl-sn-glycerol 3-phosphate + Stearoyl-CoA (n-C18:0CoA) => CoA + 1,2-dioctadecanoyl-sn-glycerol 3-phosphate  (cytoplasm)
   Genes: Mycobacterium_tuberculosis_variant_pinnipedii_MP2__.RAST.CDS.577 or Mycobacterium_tuberculosis_variant_pinnipedii_MP2__.RAST.CDS.2349 or Mycobacterium_tuberculosis_variant_pinnipedii_MP2__.RAST.CDS.296 or Mycobacterium_tuberculosis_variant_pinnipedii_MP2__.RAST.CDS.643 or Mycobacterium_tuberculosis_variant_pinnipedii_MP2__.RAST.CDS.298 or Mycobacterium_tuberculosis_variant_pinnipedii_MP2__.RAST.CDS.297

20. CDP-diacylglycerol synthetase (n-C18:0) (DASYN180), EC 2.7.7.41
   CTP + H+ + 1,2-dioctadecanoyl-sn-glycerol 3-phosphate => CDP-1,2-dioctadecanoylglycerol + Diphosphate  (cytoplasm)
   Genes: Mycobacterium_tuberculosis_variant_pinnipedii_MP2__.RAST.CDS.1084

21. CDP-Diacylglycerol pyrophostatase (n-C18:0) (CDAPPA180), EC 3.6.1.26
   CDP-1,2-dioctadecanoylglycerol + H2O => CMP + 2 H+ + 1,2-dioctadecanoyl-sn-glycerol 3-phosphate  (cytoplasm)
   Genes: Mycobacterium_tuberculosis_variant_pinnipedii_MP2__.RAST.CDS.2460

22. Phosphatidylglycerol synthase (n-C18:0) (PGSA180), EC 2.7.8.5
   CDP-1,2-dioctadecanoylglycerol + Glycerol 3-phosphate => CMP + H+ + Phosphatidylglycerophosphate (dioctadecanoyl, n-C18:0)  (cytoplasm)
   Genes: Mycobacterium_tuberculosis_variant_pinnipedii_MP2__.RAST.CDS.1348 or Mycobacterium_tuberculosis_variant_pinnipedii_MP2__.RAST.CDS.3109 or Mycobacterium_tuberculosis_variant_pinnipedii_MP2__.RAST.CDS.392

23. phosphatidylglycerol phosphate phosphatase (n-C18:0) (PGPP180), EC 3.1.3.27
   H2O + Phosphatidylglycerophosphate (dioctadecanoyl, n-C18:0) => Phosphatidylglycerol (dioctadecanoyl, n-C18:0) + phosphate  (cytoplasm)

24. stearoyl-cardiolipin synthase (CLPNS180), EC 2.7.8.-
   2 Phosphatidylglycerol (dioctadecanoyl, n-C18:0) <=> cardiolipin (tetraoctadecanoyl, n-C18:0) + Glycerol  (cytoplasm)

25. anteisoheptadecanoyl-cardiolipin synthase (CLPNSAI17), EC 2.7.8.-
   2 Phosphatidylglycerol (14-methyl-hexadecanoyl, anteiso-C17) <=> cardiolipin (14-methyl-hexadecanoyl, anteiso-C17) + Glycerol  (cytoplasm)

26. isoheptadecanoyl-cardiolipin synthase (CLPNSI17), EC 2.7.8.-
   2 Phosphatidylglycerol (15-methyl-hexadecanoyl, iso-C17) <=> cardiolipin (15-methyl-hexadecanoyl, iso-C17) + Glycerol  (cytoplasm)

27. Glycerol Kinase (GLYK), EC 2.7.1.30
   ATP + Glycerol => ADP + Glycerol 3-phosphate + H+  (cytoplasm)
   Genes: Mycobacterium_tuberculosis_variant_pinnipedii_MP2__.RAST.CDS.3633 or Mycobacterium_tuberculosis_variant_pinnipedii_MP2__.RAST.CDS.3632

28. glycerol-3-phosphate acyltransferase (C12:0) (G3PAT120), EC 2.3.1.15
   Dodecanoyl-ACP (n-C12:0ACP) + Glycerol 3-phosphate => 1-acyl-sn-glycerol 3-phosphate(2-) + acyl carrier protein  (cytoplasm)
   Genes: Mycobacterium_tuberculosis_variant_pinnipedii_MP2__.RAST.CDS.1201 or Mycobacterium_tuberculosis_variant_pinnipedii_MP2__.RAST.CDS.642

29. 1-tetradecanoyl-sn-glycerol 3-phosphate O-acyltransferase (n-C12:0) (AGPAT120), EC 2.3.1.51
   1-acyl-sn-glycerol 3-phosphate(2-) + Dodecanoyl-ACP (n-C12:0ACP) => acyl carrier protein + 1,2-didodecanoyl-sn-glycerol 3-phosphate  (cytoplasm)
   Genes: Mycobacterium_tuberculosis_variant_pinnipedii_MP2__.RAST.CDS.577 or Mycobacterium_tuberculosis_variant_pinnipedii_MP2__.RAST.CDS.2349 or Mycobacterium_tuberculosis_variant_pinnipedii_MP2__.RAST.CDS.296 or Mycobacterium_tuberculosis_variant_pinnipedii_MP2__.RAST.CDS.297 or Mycobacterium_tuberculosis_variant_pinnipedii_MP2__.RAST.CDS.643 or Mycobacterium_tuberculosis_variant_pinnipedii_MP2__.RAST.CDS.298

30. CDP-diacylglycerol synthetase (n-C12:0) (DASYN120), EC 2.7.7.41
   CTP + H+ + 1,2-didodecanoyl-sn-glycerol 3-phosphate => CDP-1,2-didodecanoylglycerol + Diphosphate  (cytoplasm)
   Genes: Mycobacterium_tuberculosis_variant_pinnipedii_MP2__.RAST.CDS.1084

31. CDP-Diacylglycerol pyrophostatase (n-C12:0) (CDAPPA120), EC 3.6.1.26
   CDP-1,2-didodecanoylglycerol + H2O => CMP + 2 H+ + 1,2-didodecanoyl-sn-glycerol 3-phosphate  (cytoplasm)
   Genes: Mycobacterium_tuberculosis_variant_pinnipedii_MP2__.RAST.CDS.2460

32. Phosphatidylglycerol synthase (n-C12:0) (PGSA120), EC 2.7.8.5
   CDP-1,2-didodecanoylglycerol + Glycerol 3-phosphate => CMP + H+ + Phosphatidylglycerophosphate (didodecanoyl, n-C12:0)  (cytoplasm)
   Genes: Mycobacterium_tuberculosis_variant_pinnipedii_MP2__.RAST.CDS.392 or Mycobacterium_tuberculosis_variant_pinnipedii_MP2__.RAST.CDS.1348 or Mycobacterium_tuberculosis_variant_pinnipedii_MP2__.RAST.CDS.3109

33. Phosphatidylserine syntase (n-C12:0) (PSSA120), EC 2.7.8.8
   CDP-1,2-didodecanoylglycerol + L-serine => CMP + H+ + phosphatidylserine (didodecanoyl, n-C12:0)  (cytoplasm)
   Genes: Mycobacterium_tuberculosis_variant_pinnipedii_MP2__.RAST.CDS.63

34. Phosphatidylserine decarboxylase (n-C12:0) (PSD120), EC 4.1.1.65
   H+ + phosphatidylserine (didodecanoyl, n-C12:0) => CO2 + phosphatidylethanolamine (didodecanoyl, n-C12:0)  (cytoplasm)
   Genes: Mycobacterium_tuberculosis_variant_pinnipedii_MP2__.RAST.CDS.64

35. Lysophospholipase L1 (2-acylglycerophosphotidate, n-C12:0) (LPLIPAL1A120), EC 3.1.1.5
   1-acyl-sn-glycerol 3-phosphate(2-) + H2O => laurate + Glycerol 3-phosphate + H+  (cytoplasm)
   Genes: Mycobacterium_tuberculosis_variant_pinnipedii_MP2__.RAST.CDS.2910 or Mycobacterium_tuberculosis_variant_pinnipedii_MP2__.RAST.CDS.1115

36. glycerol-3-phosphate acyltransferase (C14:0) (G3PAT140), EC 2.3.1.15
   Glycerol 3-phosphate + Myristoyl-ACP (n-C14:0ACP) => 1-tetradecanoyl-sn-glycerol 3-phosphate + acyl carrier protein  (cytoplasm)
   Genes: Mycobacterium_tuberculosis_variant_pinnipedii_MP2__.RAST.CDS.642 or Mycobacterium_tuberculosis_variant_pinnipedii_MP2__.RAST.CDS.1201

37. 1-tetradecanoyl-sn-glycerol 3-phosphate O-acyltransferase (n-C14:0) (AGPAT140), EC 2.3.1.51
   1-tetradecanoyl-sn-glycerol 3-phosphate + Myristoyl-ACP (n-C14:0ACP) => acyl carrier protein + 1,2-ditetradecanoyl-sn-glycerol 3-phosphate  (cytoplasm)
   Genes: Mycobacterium_tuberculosis_variant_pinnipedii_MP2__.RAST.CDS.577 or Mycobacterium_tuberculosis_variant_pinnipedii_MP2__.RAST.CDS.2349 or Mycobacterium_tuberculosis_variant_pinnipedii_MP2__.RAST.CDS.296 or Mycobacterium_tuberculosis_variant_pinnipedii_MP2__.RAST.CDS.297 or Mycobacterium_tuberculosis_variant_pinnipedii_MP2__.RAST.CDS.298 or Mycobacterium_tuberculosis_variant_pinnipedii_MP2__.RAST.CDS.643

38. Lysophospholipase L1 (2-acylglycerophosphotidate, n-C14:0) (LPLIPAL1A140), EC 3.1.1.5
   1-tetradecanoyl-sn-glycerol 3-phosphate + H2O => Glycerol 3-phosphate + H+ + tetradecanoate (n-C14:0)  (cytoplasm)
   Genes: Mycobacterium_tuberculosis_variant_pinnipedii_MP2__.RAST.CDS.2910 or Mycobacterium_tuberculosis_variant_pinnipedii_MP2__.RAST.CDS.1115

39. glycerol-3-phosphate acyltransferase (C14:1) (G3PAT141), EC 2.3.1.15
   Glycerol 3-phosphate + cis-tetradec-7-enoyl-[acyl-carrier protein] (n-C14:1) => 1-tetradec-7-enoyl-sn-glycerol 3-phosphate + acyl carrier protein  (cytoplasm)
   Genes: Mycobacterium_tuberculosis_variant_pinnipedii_MP2__.RAST.CDS.642 or Mycobacterium_tuberculosis_variant_pinnipedii_MP2__.RAST.CDS.1201

40. 1-tetradec-7-enoyl-sn-glycerol 3-phosphate O-acyltransferase (n-C14:1) (AGPAT141), EC 2.3.1.51
   1-tetradec-7-enoyl-sn-glycerol 3-phosphate + cis-tetradec-7-enoyl-[acyl-carrier protein] (n-C14:1) => acyl carrier protein + 1,2-ditetradec-7-enoyl-sn-glycerol 3-phosphate  (cytoplasm)
   Genes: Mycobacterium_tuberculosis_variant_pinnipedii_MP2__.RAST.CDS.643 or Mycobacterium_tuberculosis_variant_pinnipedii_MP2__.RAST.CDS.298 or Mycobacterium_tuberculosis_variant_pinnipedii_MP2__.RAST.CDS.297 or Mycobacterium_tuberculosis_variant_pinnipedii_MP2__.RAST.CDS.2349 or Mycobacterium_tuberculosis_variant_pinnipedii_MP2__.RAST.CDS.296 or Mycobacterium_tuberculosis_variant_pinnipedii_MP2__.RAST.CDS.577

41. CDP-diacylglycerol synthetase (n-C14:1) (DASYN141), EC 2.7.7.41
   CTP + H+ + 1,2-ditetradec-7-enoyl-sn-glycerol 3-phosphate => CDP-1,2-ditetradec-7-enoylglycerol + Diphosphate  (cytoplasm)
   Genes: Mycobacterium_tuberculosis_variant_pinnipedii_MP2__.RAST.CDS.1084

42. CDP-Diacylglycerol pyrophostatase (n-C14:1) (CDAPPA141), EC 3.6.1.26
   CDP-1,2-ditetradec-7-enoylglycerol + H2O => CMP + 2 H+ + 1,2-ditetradec-7-enoyl-sn-glycerol 3-phosphate  (cytoplasm)
   Genes: Mycobacterium_tuberculosis_variant_pinnipedii_MP2__.RAST.CDS.2460

43. Phosphatidylglycerol synthase (n-C14:1) (PGSA141), EC 2.7.8.5
   CDP-1,2-ditetradec-7-enoylglycerol + Glycerol 3-phosphate => CMP + H+ + Phosphatidylglycerophosphate (ditetradec-7-enoyl, n-C14:1)  (cytoplasm)
   Genes: Mycobacterium_tuberculosis_variant_pinnipedii_MP2__.RAST.CDS.392 or Mycobacterium_tuberculosis_variant_pinnipedii_MP2__.RAST.CDS.1348 or Mycobacterium_tuberculosis_variant_pinnipedii_MP2__.RAST.CDS.3109

44. Phosphatidylserine syntase (n-C14:1) (PSSA141), EC 2.7.8.8
   CDP-1,2-ditetradec-7-enoylglycerol + L-serine => CMP + H+ + phosphatidylserine (ditetradec-7-enoyl, n-C14:1)  (cytoplasm)
   Genes: Mycobacterium_tuberculosis_variant_pinnipedii_MP2__.RAST.CDS.63

45. Phosphatidylserine decarboxylase (n-C14:1) (PSD141), EC 4.1.1.65
   H+ + phosphatidylserine (ditetradec-7-enoyl, n-C14:1) => CO2 + phosphatidylethanolamine (ditetradec-7-enoyl, n-C14:1)  (cytoplasm)
   Genes: Mycobacterium_tuberculosis_variant_pinnipedii_MP2__.RAST.CDS.64

46. Lysophospholipase L1 (2-acylglycerophosphotidate, n-C14:1) (LPLIPAL1A141), EC 3.1.1.5
   1-tetradec-7-enoyl-sn-glycerol 3-phosphate + H2O => Glycerol 3-phosphate + H+ + tetradecenoate (n-C14:1)  (cytoplasm)
   Genes: Mycobacterium_tuberculosis_variant_pinnipedii_MP2__.RAST.CDS.1115 or Mycobacterium_tuberculosis_variant_pinnipedii_MP2__.RAST.CDS.2910

47. glycerol-3-phosphate acyltransferase (C16:0) (G3PAT160), EC 2.3.1.15
   Glycerol 3-phosphate + Palmitoyl-ACP (n-C16:0ACP) => 1-hexadecanoyl-sn-glycerol 3-phosphate + acyl carrier protein  (cytoplasm)
   Genes: Mycobacterium_tuberculosis_variant_pinnipedii_MP2__.RAST.CDS.642 or Mycobacterium_tuberculosis_variant_pinnipedii_MP2__.RAST.CDS.1201

48. palmitoyl-1-acylglycerol-3-phosphate O-acyltransferase (ACOAAGPAT160), EC 2.3.1.51
   1-hexadecanoyl-sn-glycerol 3-phosphate + Palmitoyl-CoA (n-C16:0CoA) => CoA + 1,2-dihexadecanoyl-sn-glycerol 3-phosphate  (cytoplasm)
   Genes: Mycobacterium_tuberculosis_variant_pinnipedii_MP2__.RAST.CDS.298 or Mycobacterium_tuberculosis_variant_pinnipedii_MP2__.RAST.CDS.643 or Mycobacterium_tuberculosis_variant_pinnipedii_MP2__.RAST.CDS.297 or Mycobacterium_tuberculosis_variant_pinnipedii_MP2__.RAST.CDS.2349 or Mycobacterium_tuberculosis_variant_pinnipedii_MP2__.RAST.CDS.577 or Mycobacterium_tuberculosis_variant_pinnipedii_MP2__.RAST.CDS.296

49. CDP-diacylglycerol synthetase (n-C16:0) (DASYN160), EC 2.7.7.41
   CTP + H+ + 1,2-dihexadecanoyl-sn-glycerol 3-phosphate => CDP-1,2-dihexadecanoylglycerol + Diphosphate  (cytoplasm)
   Genes: Mycobacterium_tuberculosis_variant_pinnipedii_MP2__.RAST.CDS.1084

50. CDP-Diacylglycerol pyrophostatase (n-C16:0) (CDAPPA160), EC 3.6.1.26
   CDP-1,2-dihexadecanoylglycerol + H2O => CMP + 2 H+ + 1,2-dihexadecanoyl-sn-glycerol 3-phosphate  (cytoplasm)
   Genes: Mycobacterium_tuberculosis_variant_pinnipedii_MP2__.RAST.CDS.2460

51. Phosphatidylglycerol synthase (n-C16:0) (PGSA160), EC 2.7.8.5
   CDP-1,2-dihexadecanoylglycerol + Glycerol 3-phosphate => CMP + H+ + Phosphatidylglycerophosphate (dihexadecanoyl, n-C16:0)  (cytoplasm)
   Genes: Mycobacterium_tuberculosis_variant_pinnipedii_MP2__.RAST.CDS.392 or Mycobacterium_tuberculosis_variant_pinnipedii_MP2__.RAST.CDS.1348 or Mycobacterium_tuberculosis_variant_pinnipedii_MP2__.RAST.CDS.3109

52. Phosphatidylserine syntase (n-C16:0) (PSSA160), EC 2.7.8.8
   CDP-1,2-dihexadecanoylglycerol + L-serine => CMP + H+ + phosphatidylserine (dihexadecanoyl, n-C16:0)  (cytoplasm)
   Genes: Mycobacterium_tuberculosis_variant_pinnipedii_MP2__.RAST.CDS.63

53. Phosphatidylserine decarboxylase (n-C16:0) (PSD160), EC 4.1.1.65
   H+ + phosphatidylserine (dihexadecanoyl, n-C16:0) => CO2 + phosphatidylethanolamine (dihexadecanoyl, n-C16:0)  (cytoplasm)
   Genes: Mycobacterium_tuberculosis_variant_pinnipedii_MP2__.RAST.CDS.64

54. 1-hexadecanoyl-sn-glycerol 3-phosphate O-acyltransferase (n-C16:0) (AGPAT160), EC 2.3.1.51
   1-hexadecanoyl-sn-glycerol 3-phosphate + Palmitoyl-ACP (n-C16:0ACP) => acyl carrier protein + 1,2-dihexadecanoyl-sn-glycerol 3-phosphate  (cytoplasm)
   Genes: Mycobacterium_tuberculosis_variant_pinnipedii_MP2__.RAST.CDS.643 or Mycobacterium_tuberculosis_variant_pinnipedii_MP2__.RAST.CDS.298 or Mycobacterium_tuberculosis_variant_pinnipedii_MP2__.RAST.CDS.297 or Mycobacterium_tuberculosis_variant_pinnipedii_MP2__.RAST.CDS.577 or Mycobacterium_tuberculosis_variant_pinnipedii_MP2__.RAST.CDS.2349 or Mycobacterium_tuberculosis_variant_pinnipedii_MP2__.RAST.CDS.296

55. Lysophospholipase L1 (2-acylglycerophosphotidate, n-C16:0) (LPLIPAL1A160), EC 3.1.1.5
   1-hexadecanoyl-sn-glycerol 3-phosphate + H2O => Glycerol 3-phosphate + H+ + Hexadecanoate (n-C16:0)  (cytoplasm)
   Genes: Mycobacterium_tuberculosis_variant_pinnipedii_MP2__.RAST.CDS.1115 or Mycobacterium_tuberculosis_variant_pinnipedii_MP2__.RAST.CDS.2910

56. glycerol-3-phosphate acyltransferase (C16:1) (G3PAT161), EC 2.3.1.15
   Glycerol 3-phosphate + cis-hexadec-9-enoyl-[acyl-carrier protein] (n-C16:1) => 1-hexadec-9-enoyl-sn-glycerol 3-phosphate + acyl carrier protein  (cytoplasm)
   Genes: Mycobacterium_tuberculosis_variant_pinnipedii_MP2__.RAST.CDS.642 or Mycobacterium_tuberculosis_variant_pinnipedii_MP2__.RAST.CDS.1201

57. 1-hexadec-7-enoyl-sn-glycerol 3-phosphate O-acyltransferase (n-C16:1) (AGPAT161), EC 2.3.1.51
   1-hexadec-9-enoyl-sn-glycerol 3-phosphate + cis-hexadec-9-enoyl-[acyl-carrier protein] (n-C16:1) => acyl carrier protein + 1,2-dihexadec-9-enoyl-sn-glycerol 3-phosphate  (cytoplasm)
   Genes: Mycobacterium_tuberculosis_variant_pinnipedii_MP2__.RAST.CDS.2349 or Mycobacterium_tuberculosis_variant_pinnipedii_MP2__.RAST.CDS.577 or Mycobacterium_tuberculosis_variant_pinnipedii_MP2__.RAST.CDS.296 or Mycobacterium_tuberculosis_variant_pinnipedii_MP2__.RAST.CDS.643 or Mycobacterium_tuberculosis_variant_pinnipedii_MP2__.RAST.CDS.298 or Mycobacterium_tuberculosis_variant_pinnipedii_MP2__.RAST.CDS.297

58. CDP-diacylglycerol synthetase (n-C16:1) (DASYN161), EC 2.7.7.41
   CTP + H+ + 1,2-dihexadec-9-enoyl-sn-glycerol 3-phosphate => CDP-1,2-dihexadec-9-enoylglycerol + Diphosphate  (cytoplasm)
   Genes: Mycobacterium_tuberculosis_variant_pinnipedii_MP2__.RAST.CDS.1084

59. CDP-Diacylglycerol pyrophostatase (n-C16:1) (CDAPPA161), EC 3.6.1.26
   CDP-1,2-dihexadec-9-enoylglycerol + H2O => CMP + 2 H+ + 1,2-dihexadec-9-enoyl-sn-glycerol 3-phosphate  (cytoplasm)
   Genes: Mycobacterium_tuberculosis_variant_pinnipedii_MP2__.RAST.CDS.2460

60. Phosphatidylglycerol synthase (n-C16:1) (PGSA161), EC 2.7.8.5
   CDP-1,2-dihexadec-9-enoylglycerol + Glycerol 3-phosphate => CMP + H+ + Phosphatidylglycerophosphate (dihexadec-9-enoyl, n-C16:1)  (cytoplasm)
   Genes: Mycobacterium_tuberculosis_variant_pinnipedii_MP2__.RAST.CDS.392 or Mycobacterium_tuberculosis_variant_pinnipedii_MP2__.RAST.CDS.1348 or Mycobacterium_tuberculosis_variant_pinnipedii_MP2__.RAST.CDS.3109

61. Phosphatidylserine syntase (n-C16:1) (PSSA161), EC 2.7.8.8
   CDP-1,2-dihexadec-9-enoylglycerol + L-serine => CMP + H+ + phosphatidylserine (dihexadec-9-enoyl, n-C16:1)  (cytoplasm)
   Genes: Mycobacterium_tuberculosis_variant_pinnipedii_MP2__.RAST.CDS.63

62. Phosphatidylserine decarboxylase (n-C16:1) (PSD161), EC 4.1.1.65
   H+ + phosphatidylserine (dihexadec-9-enoyl, n-C16:1) => CO2 + phosphatidylethanolamine (dihexadec-9enoyl, n-C16:1)  (cytoplasm)
   Genes: Mycobacterium_tuberculosis_variant_pinnipedii_MP2__.RAST.CDS.64

63. Lysophospholipase L1 (2-acylglycerophosphotidate, n-C16:1) (LPLIPAL1A161), EC 3.1.1.5
   1-hexadec-9-enoyl-sn-glycerol 3-phosphate + H2O => Glycerol 3-phosphate + H+ + Hexadecenoate (n-C16:1)  (cytoplasm)
   Genes: Mycobacterium_tuberculosis_variant_pinnipedii_MP2__.RAST.CDS.1115 or Mycobacterium_tuberculosis_variant_pinnipedii_MP2__.RAST.CDS.2910

64. glycerol-3-phosphate acyltransferase (C18:0) (G3PAT180), EC 2.3.1.15
   Glycerol 3-phosphate + Octadecanoyl-ACP (n-C18:0ACP) => 1-octadecanoyl-sn-glycerol 3-phosphate + acyl carrier protein  (cytoplasm)
   Genes: Mycobacterium_tuberculosis_variant_pinnipedii_MP2__.RAST.CDS.1201 or Mycobacterium_tuberculosis_variant_pinnipedii_MP2__.RAST.CDS.642

65. 1-octadecanoyl-sn-glycerol 3-phosphate O-acyltransferase (n-C18:0) (AGPAT180), EC 2.3.1.51
   1-octadecanoyl-sn-glycerol 3-phosphate + Octadecanoyl-ACP (n-C18:0ACP) => acyl carrier protein + 1,2-dioctadecanoyl-sn-glycerol 3-phosphate  (cytoplasm)
   Genes: Mycobacterium_tuberculosis_variant_pinnipedii_MP2__.RAST.CDS.298 or Mycobacterium_tuberculosis_variant_pinnipedii_MP2__.RAST.CDS.643 or Mycobacterium_tuberculosis_variant_pinnipedii_MP2__.RAST.CDS.297 or Mycobacterium_tuberculosis_variant_pinnipedii_MP2__.RAST.CDS.577 or Mycobacterium_tuberculosis_variant_pinnipedii_MP2__.RAST.CDS.2349 or Mycobacterium_tuberculosis_variant_pinnipedii_MP2__.RAST.CDS.296

66. Lysophospholipase L1 (2-acylglycerophosphotidate, n-C18:0) (LPLIPAL1A180), EC 3.1.1.5
   1-octadecanoyl-sn-glycerol 3-phosphate + H2O => Glycerol 3-phosphate + H+ + octadecanoate (n-C18:0)  (cytoplasm)
   Genes: Mycobacterium_tuberculosis_variant_pinnipedii_MP2__.RAST.CDS.1115 or Mycobacterium_tuberculosis_variant_pinnipedii_MP2__.RAST.CDS.2910

67. glycerol-3-phosphate acyltransferase (C18:1) (G3PAT181), EC 2.3.1.15
   Glycerol 3-phosphate + cis-octadec-11-enoyl-[acyl-carrier protein] (n-C18:1) => 1-octadec-11-enoyl-sn-glycerol 3-phosphate + acyl carrier protein  (cytoplasm)
   Genes: Mycobacterium_tuberculosis_variant_pinnipedii_MP2__.RAST.CDS.642 or Mycobacterium_tuberculosis_variant_pinnipedii_MP2__.RAST.CDS.1201

68. 1-octadec-7-enoyl-sn-glycerol 3-phosphate O-acyltransferase (n-C18:1) (AGPAT181), EC 2.3.1.51
   1-octadec-11-enoyl-sn-glycerol 3-phosphate + cis-octadec-11-enoyl-[acyl-carrier protein] (n-C18:1) => acyl carrier protein + 1,2-dioctadec-11-enoyl-sn-glycerol 3-phosphate  (cytoplasm)
   Genes: Mycobacterium_tuberculosis_variant_pinnipedii_MP2__.RAST.CDS.297 or Mycobacterium_tuberculosis_variant_pinnipedii_MP2__.RAST.CDS.298 or Mycobacterium_tuberculosis_variant_pinnipedii_MP2__.RAST.CDS.643 or Mycobacterium_tuberculosis_variant_pinnipedii_MP2__.RAST.CDS.296 or Mycobacterium_tuberculosis_variant_pinnipedii_MP2__.RAST.CDS.2349 or Mycobacterium_tuberculosis_variant_pinnipedii_MP2__.RAST.CDS.577

69. CDP-diacylglycerol synthetase (n-C18:1) (DASYN181), EC 2.7.7.41
   CTP + H+ + 1,2-dioctadec-11-enoyl-sn-glycerol 3-phosphate => CDP-1,2-dioctadec-11-enoylglycerol + Diphosphate  (cytoplasm)
   Genes: Mycobacterium_tuberculosis_variant_pinnipedii_MP2__.RAST.CDS.1084

70. CDP-Diacylglycerol pyrophostatase (n-C18:1) (CDAPPA181), EC 3.6.1.26
   CDP-1,2-dioctadec-11-enoylglycerol + H2O => CMP + 2 H+ + 1,2-dioctadec-11-enoyl-sn-glycerol 3-phosphate  (cytoplasm)
   Genes: Mycobacterium_tuberculosis_variant_pinnipedii_MP2__.RAST.CDS.2460

71. Phosphatidylglycerol synthase (n-C18:1) (PGSA181), EC 2.7.8.5
   CDP-1,2-dioctadec-11-enoylglycerol + Glycerol 3-phosphate => CMP + H+ + Phosphatidylglycerophosphate (dioctadec-11-enoyl, n-C18:1)  (cytoplasm)
   Genes: Mycobacterium_tuberculosis_variant_pinnipedii_MP2__.RAST.CDS.1348 or Mycobacterium_tuberculosis_variant_pinnipedii_MP2__.RAST.CDS.3109 or Mycobacterium_tuberculosis_variant_pinnipedii_MP2__.RAST.CDS.392

72. Phosphatidylserine syntase (n-C18:1) (PSSA181), EC 2.7.8.8
   CDP-1,2-dioctadec-11-enoylglycerol + L-serine => CMP + H+ + phosphatidylserine (dioctadec-11-enoyl, n-C18:1)  (cytoplasm)
   Genes: Mycobacterium_tuberculosis_variant_pinnipedii_MP2__.RAST.CDS.63

73. Phosphatidylserine decarboxylase (n-C18:1) (PSD181), EC 4.1.1.65
   H+ + phosphatidylserine (dioctadec-11-enoyl, n-C18:1) => CO2 + phosphatidylethanolamine (dioctadec-11-enoyl, n-C18:1)  (cytoplasm)
   Genes: Mycobacterium_tuberculosis_variant_pinnipedii_MP2__.RAST.CDS.64

74. Lysophospholipase L1 (2-acylglycerophosphotidate, n-C18:1) (LPLIPAL1A181), EC 3.1.1.5
   1-octadec-11-enoyl-sn-glycerol 3-phosphate + H2O => Glycerol 3-phosphate + H+ + octadecenoate (n-C18:1)  (cytoplasm)
   Genes: Mycobacterium_tuberculosis_variant_pinnipedii_MP2__.RAST.CDS.1115 or Mycobacterium_tuberculosis_variant_pinnipedii_MP2__.RAST.CDS.2910

75. anteisopentadecanoyl-glycerol-3-phosphate O-acyltransferase (G3PATAI15), EC 2.3.1.15
   fa4coa,Anteiso-C15:0 CoA Anteisopentadecanoyl-CoA + Glycerol 3-phosphate + H+ => 1-anteisopentadecanoyl-sn-glycerol 3-phosphate (12-methyl-tetradecanoyl, anteiso-C15) + CoA  (cytoplasm)
   Genes: Mycobacterium_tuberculosis_variant_pinnipedii_MP2__.RAST.CDS.642 or Mycobacterium_tuberculosis_variant_pinnipedii_MP2__.RAST.CDS.1201

76. anteisopentadecanoyl-1-acylglycerol-3-phosphate O-acyltransferase (ACOAAGPATAI15), EC 2.3.1.51
   1-anteisopentadecanoyl-sn-glycerol 3-phosphate (12-methyl-tetradecanoyl, anteiso-C15) + fa4coa,Anteiso-C15:0 CoA Anteisopentadecanoyl-CoA => CoA + H+ + 1,2-dianteisopentadecanoyl-sn-glycerol 3-phosphate (12-methyl-tetradecanoyl, anteiso-C15)  (cytoplasm)
   Genes: Mycobacterium_tuberculosis_variant_pinnipedii_MP2__.RAST.CDS.297 or Mycobacterium_tuberculosis_variant_pinnipedii_MP2__.RAST.CDS.643 or Mycobacterium_tuberculosis_variant_pinnipedii_MP2__.RAST.CDS.298 or Mycobacterium_tuberculosis_variant_pinnipedii_MP2__.RAST.CDS.577 or Mycobacterium_tuberculosis_variant_pinnipedii_MP2__.RAST.CDS.2349 or Mycobacterium_tuberculosis_variant_pinnipedii_MP2__.RAST.CDS.296

77. anteisopentadecanoyl-phosphatidate cytidylyltransferase (DASYNAI15), EC 2.7.7.41
   CTP + H+ + 1,2-dianteisopentadecanoyl-sn-glycerol 3-phosphate (12-methyl-tetradecanoyl, anteiso-C15) => CDP-1,2-dianteisopentadecanoylglycerol (12-methyl-tetradecanoyl, anteiso-C15) + Diphosphate  (cytoplasm)
   Genes: Mycobacterium_tuberculosis_variant_pinnipedii_MP2__.RAST.CDS.1084

78. anteisopentadecanoyl-CDPdiacylglycerolsn-glycerol-3-phosphate 3-phosphatidyltransferase (PGSAAI15), EC 2.7.8.5
   CDP-1,2-dianteisopentadecanoylglycerol (12-methyl-tetradecanoyl, anteiso-C15) + Glycerol 3-phosphate => CMP + H+ + Phosphatidylglycerophosphate (12-methyl-tetradecanoyl, anteiso-C15)  (cytoplasm)
   Genes: Mycobacterium_tuberculosis_variant_pinnipedii_MP2__.RAST.CDS.392 or Mycobacterium_tuberculosis_variant_pinnipedii_MP2__.RAST.CDS.3109 or Mycobacterium_tuberculosis_variant_pinnipedii_MP2__.RAST.CDS.1348